MapMan bin: Cell cycle > mitosis and meiosis > meiotic recombination > meiotic double strand break initiation > meiotic topoisomerase-VI complex > component b (MTOP6b)
Species: Arabidopsis thaliana
Database: MapMan bin assignment (Mercator4 X4, Ensembl Plants 39)
Identifier: 13.3.6.2.1.2
Parent bin: Cell cycle > mitosis and meiosis > meiotic recombination > meiotic double strand break initiation > meiotic topoisomerase-VI complex

Genes assigned to this bin (1):
- AT1G60460 (uncharacterized protein)
